Solute transport > carrier-mediated transport > TOC superfamily > transport protein (TSUP)
Carpinus fangiana, MapMan bin assignment (PLAZA 5.0)

Identifier: 24.2.6.2
Parent bin: Solute transport > carrier-mediated transport > TOC superfamily

Genes assigned to this bin (5):
- Cfa002086
- Cfa016413
- Cfa016505
- Cfa010448
- Cfa004298
